5-phospho-alpha-D-ribose 1-diphosphate biosynthesis in Rubinisphaera brasiliensis DSM 5305

Class: Metabolic intermediate biosynthesis. Proteins placed by automatic annotation (unreviewed entries).

Sub-pathway: 5-phospho-alpha-D-ribose 1-diphosphate from D-ribose 5-phosphate (route I)
Step 1 of 1: ribose-phosphate diphosphokinase (EC 2.7.6.1). Genes: prs (Plabr_4020, F0SGJ2)
  D-ribose 5-phosphate + ATP = 5-phospho-alpha-D-ribose 1-diphosphate + AMP + H(+) [RHEA:15609]
